Organism: Cucumis sativus
Source: MapMan bin assignment (MapMan store resource 536)

Genes assigned to this bin (9):
csav3_3g026500, csav3_3g026510, csav3_4g028020, csav3_5g018940, csav3_ung111830, csav3_ung115900, csav3_ung224630, csav3_ung224660, csav3_ung224670

MapMan bin: DNA damage response > DNA damage sensing and signalling > ATR pathway > checkpoint activation factor (MEI1)
Identifier: 14.1.2.4
Parent bin: DNA damage response > DNA damage sensing and signalling > ATR pathway
